Calvin cycle in Sinorhizobium saheli

Class: Carbohydrate biosynthesis. Proteins placed by automatic annotation (unreviewed entries).

Member: fructose-bisphosphate aldolase (EC 4.1.2.13). Genes: ATB98_07495 (A0A178Y486), ATB98_13445 (A0A178YHB1)
  beta-D-fructose 1,6-bisphosphate = D-glyceraldehyde 3-phosphate + dihydroxyacetone phosphate [RHEA:14729]
